# A0A8I5ZZN6
Organism: Rattus norvegicus (translated from human by orthology)
Identifier: A0A8I5ZZN6

Regulation collected from pathway and interaction resources:
A6J4J4 acts on A0A8I5ZZN6 [SPIKE; PMID 17525332]
Signalling regulators without a cited paper, each inhibits A0A8I5ZZN6: Snca [Wang]
E2f4 regulates transcription of A0A8I5ZZN6 [HTRIdb; PMID 17531812]
Binding partners, no direction known: A0A8I5ZMC0 [HPRD, SPIKE; PMID 16169070]; A6HQV8 [HPRD, SPIKE; PMID 16169070]; A6HQX0 [HPRD, SPIKE; PMID 16169070]; A6KIE5 [HPRD, SPIKE; PMID 16169070]; Anxa3 [HPRD, SPIKE; PMID 16169070]; Arl15 [HPRD, SPIKE; PMID 16169070]; Arl3 [HPRD, SPIKE; PMID 16169070]; Arl4d [HPRD, SPIKE; PMID 16169070]; Btbd2 [HPRD, SPIKE; PMID 16169070]; Cdc42 [HPRD, SPIKE; PMID 16169070]; Dnajb11 [HPRD, Lit-BM-17, SPIKE; PMID 16169070, 21900206]; Fth1-ps5 [HPRD, SPIKE; PMID 16169070]; Ptprs [HPRD, SPIKE; PMID 16169070]; Serpinb9 [HPRD, SPIKE; PMID 16169070]; Serpinb9b [HPRD, SPIKE; PMID 16169070]; Serpinb9d [HPRD, SPIKE; PMID 16169070]; Ube2b [DIP, HINT, HPRD, Lit-BM-17, SPIKE; PMID 21422291, 35355521, 16169070, 25582440]